Organism: Amphritea opalescens. Proteins placed by automatic annotation (unreviewed entries).

Member: cysteine desulfurase (EC 2.8.1.7). Genes: iscS (EH243_05445, A0A430KSV5)
  (sulfur carrier)-H + L-cysteine = (sulfur carrier)-SH + L-alanine [RHEA:43892]

Pathway: iron-sulfur cluster biosynthesis (cofactor biosynthesis) in Amphritea opalescens.
